# Cell cycle organisation > DNA replication > endoreduplication > somatic DNA topoisomerase VI complex

Organism: Vanilla planifolia
Source: MapMan bin assignment (PLAZA 5.0)

Cell cycle organisation > DNA replication > endoreduplication > somatic DNA topoisomerase VI complex > subunit TOP6A (1):
HPP92_003602

Cell cycle organisation > DNA replication > endoreduplication > somatic DNA topoisomerase VI complex > subunit TOP6B (1):
- HPP92_020536

Identifier: 13.2.6.1
Parent bin: Cell cycle organisation > DNA replication > endoreduplication
Child terms with annotated genes: Cell cycle organisation > DNA replication > endoreduplication > somatic DNA topoisomerase VI complex > subunit TOP6A (1); Cell cycle organisation > DNA replication > endoreduplication > somatic DNA topoisomerase VI complex > subunit TOP6B (1)
